Cysteine Metabolism in Asaia bogorensis NBRC 16594
Subsystem of EMBL GEMs Asaia bogorensis NBRC 16594, a genome-scale metabolic model of Asaia bogorensis NBRC 16594. It holds 10 reactions and 16 genes.
The model file names no subsystems; reactions are grouped by the subsystem or pathway that their identifiers have in BiGG, VMH, KEGG or MetaCyc, so a group may be only a fragment of its pathway.

1. Alanyl aminopeptidase (cys-gly) (AMPTASECG), EC 3.4.13.18
   Cys-Gly + H2O -> L-Cysteine + Glycine  (cytosol)
   Genes: Asbog_RS10175 or Asbog_RS12015 or Asbog_RS08685

2. Cysteine Desulfhydrase (CYSDS), EC 4.4.1.8
   L-Cysteine + H2O -> Hydrogen sulfide + Ammonium + Pyruvate  (cytosol)
   Genes: WP_083510728.1

3. Cysteine synthase (CYSS), EC 2.5.1.65
   O-Acetyl-L-serine + Hydrogen sulfide -> Acetate + L-Cysteine + H+  (cytosol)
   Genes: WP_062163777.1 or cysK

4. Cysteine desulfurase (CYSDSF)
   L-Cysteine -> L-Alanine + Sulfur  (cytosol)
   Genes: Asbog_RS10175

5. Sulfate adenyltransferase (SADT2), EC 2.7.7.4
   ATP + GTP + H2O + Sulfate -> Adenosine 5'-phosphosulfate + GDP + Phosphate + Diphosphate  (cytosol)
   Genes: tuf or (cysD and Asbog_RS09475)

6. Adenylyl-sulfate kinase (ADSK), EC 2.7.1.25
   Adenosine 5'-phosphosulfate + ATP -> ADP + H+ + 3'-Phosphoadenylyl sulfate  (cytosol)

7. Phosphoadenylyl-sulfate reductase (thioredoxin) (PAPSR), EC 1.8.4.8
   3'-Phosphoadenylyl sulfate + Reduced thioredoxin -> 2 H+ + Adenosine 3',5'-bisphosphate + Sulfite + Oxidized thioredoxin  (cytosol)
   Genes: Asbog_RS10600 or trxA or Asbog_RS00835

8. 3',5'-bisphosphate nucleotidase (BPNT), EC 3.1.3.7
   H2O + Adenosine 3',5'-bisphosphate -> AMP + Phosphate  (cytosol)
   Genes: Asbog_RS03900 or surE

9. Serine O-acetyltransferase (SERAT), EC 2.3.1.30
   Acetyl-CoA + L-Serine <-> O-Acetyl-L-serine + Coenzyme A  (cytosol)
   Genes: cysE

10. O-acetyl-L-serine sulfhydrylase (SLCYSS), EC 2.5.1.47
   O-Acetyl-L-serine + Thiosulfate -> Acetate + S-Sulfo-L-cysteine  (cytosol)
   Genes: WP_083510855.1

Genes: Asbog_RS10175, Asbog_RS12015, Asbog_RS08685, Asbog_RS03900, surE, WP_083510728.1, WP_062163777.1, cysK, Asbog_RS10600, trxA, Asbog_RS00835, tuf, cysD, Asbog_RS09475, cysE, WP_083510855.1